UDP-N-acetyl-alpha-D-glucosamine biosynthesis in Streptomyces klenkii

Class: Nucleotide-sugar biosynthesis. Proteins placed by automatic annotation (unreviewed entries).

Sub-pathway: UDP-N-acetyl-alpha-D-glucosamine from N-acetyl-alpha-D-glucosamine 1-phosphate
Step 1 of 1: UDP-N-acetylglucosamine diphosphorylase (EC 2.7.7.23); glucosamine-1-phosphate N-acetyltransferase (EC 2.3.1.157). Genes: glmU (D7231_19590, A0A3B0BGQ1)
  N-acetyl-alpha-D-glucosamine 1-phosphate + UTP + H(+) = UDP-N-acetyl-alpha-D-glucosamine + diphosphate [RHEA:13509]
  alpha-D-glucosamine 1-phosphate + acetyl-CoA = N-acetyl-alpha-D-glucosamine 1-phosphate + CoA + H(+) [RHEA:13725]
